Organism: Spirosoma linguale DSM 74, genome GCA_000024525.1 (Bacteroidota); 4 of 9 orthologous groups of one pathway present.

- UbiA, 4-hydroxybenzoate polyprenyltransferase (COG0382; EC 2.5.1.39): Slin_0160 (ADB36226.1, 291 aa), Slin_3485 (ADB39493.1, 291 aa)
- UbiH, 2-polyprenyl-6-methoxyphenol hydroxylase (COG0654; EC 1.14.13.240): Slin_0336 (ADB36400.1, 412 aa), Slin_1534 (ADB37583.1, 405 aa), Slin_1542 (ADB37591.1, 374 aa), Slin_2116 (ADB38150.1, 384 aa), Slin_2149 (ADB38177.1, 391 aa), Slin_2326 (ADB38347.1, 388 aa)
- AarF, Probable protein kinase of UbiI (COG0661): Slin_1924 (ADB37969.1, 441 aa)
- UbiG, 2-polyprenyl-6-hydroxyphenol methylase (COG2227; EC 2.1.1.222): Slin_0215 (ADB36280.1, 233 aa), Slin_2196 (ADB38218.1, 192 aa), Slin_2920 (ADB38933.1, 195 aa), Slin_3138 (ADB39149.1, 255 aa), Slin_3186 (ADB39197.1, 245 aa), Slin_3784 (ADB39779.1, 217 aa), Slin_4049 (ADB40037.1, 289 aa), Slin_4934 (ADB40912.1, 332 aa), Slin_5520 (ADB41486.1, 306 aa), Slin_5899 (ADB41862.1, 230 aa)
Not found in this genome: UbiC (COG3161), UbiD (COG0043), UbiX (COG0163), COQ7 (COG2941), COQ4 (COG5031)

Pathway or system: Ubiquinone biosynthesis.
